Pyruvate fermentation to lactate in Desulfonatronospira thiodismutans ASO3-1

Class: Fermentation. Proteins placed by automatic annotation (unreviewed entries).

Sub-pathway: (S)-lactate from pyruvate
Step 1 of 1: L-lactate dehydrogenase (EC 1.1.1.27). Genes: ldh (Dthio_PD2942, D6SLF7)
  (S)-lactate + NAD(+) = pyruvate + NADH + H(+) [RHEA:23444]
